Methylglyoxal degradation in Vreelandella populi

Class: Secondary metabolite metabolism. Proteins placed by automatic annotation (unreviewed entries).

Sub-pathway: (R)-lactate from methylglyoxal
Step 2 of 2: hydroxyacylglutathione hydrolase (EC 3.1.2.6). Genes: gloB (ELY37_16500, A0A433L7G9)
  an S-(2-hydroxyacyl)glutathione + H2O = a 2-hydroxy carboxylate + glutathione + H(+) [RHEA:21864]

Not placed at a step:
Other members. Genes: gloA (ELY37_11925, A0A3S0X1X7), gloA (ELY37_14500, A0A433L9I2)
